Organism: Leadbettera azotonutricia ZAS-9. Proteins placed by automatic annotation (unreviewed entries).

Sub-pathway: L-valine from pyruvate
Step 1 of 4: acetolactate synthase (EC 2.2.1.6). Genes: ilvB (TREAZ_3031, F5YB38), ilvN (TREAZ_3025, F5YB44)
  2 pyruvate + H(+) = (2S)-2-acetolactate + CO2 [RHEA:25249]
Step 2 of 4: ketol-acid reductoisomerase (NADP(+)) (EC 1.1.1.86); ketol-acid reductoisomerase [NAD(P)(+)] (EC 1.1.1.383). Genes: ilvC (TREAZ_3026, F5YB43)
  (2R)-2,3-dihydroxy-3-methylbutanoate + NADP(+) = (2S)-2-acetolactate + NADPH + H(+) [RHEA:22068]
  (2R,3R)-2,3-dihydroxy-3-methylpentanoate + NADP(+) = (S)-2-ethyl-2-hydroxy-3-oxobutanoate + NADPH + H(+) [RHEA:13493]
Step 3 of 4: dihydroxy-acid dehydratase (EC 4.2.1.9). Genes: ilvD (TREAZ_3030, F5YB39)
  (2R,3R)-2,3-dihydroxy-3-methylpentanoate = (S)-3-methyl-2-oxopentanoate + H2O [RHEA:27694]
  (2R)-2,3-dihydroxy-3-methylbutanoate = 3-methyl-2-oxobutanoate + H2O [RHEA:24809]
Step 4 of 4: branched-chain-amino-acid transaminase (EC 2.6.1.42). Genes: ilvE (TREAZ_2999, F5YB70)
  L-leucine + 2-oxoglutarate = 4-methyl-2-oxopentanoate + L-glutamate [RHEA:18321]
  L-isoleucine + 2-oxoglutarate = (S)-3-methyl-2-oxopentanoate + L-glutamate [RHEA:24801]
  L-valine + 2-oxoglutarate = 3-methyl-2-oxobutanoate + L-glutamate [RHEA:24813]

Pathway: L-valine biosynthesis (amino-acid biosynthesis) in Leadbettera azotonutricia ZAS-9.
